Plk3
Organism: Mus musculus (translated from human by orthology)
Evidence: text mining, prediction, high-throughput screens or automatic expansion of pathway diagrams; not curated as such by hand
Identifier: Q6P571

Text-mined or predicted regulation:
- E2f1 (Transcription factor E2F1) induces transcription of Plk3 [TFactS, DoRothEA confidence D; PMID 18439978]
- E2f2 (Transcription factor E2F2) induces transcription of Plk3 [TFactS, DoRothEA confidence D; PMID 18439978]
- E2f3 induces transcription of Plk3 [TFactS, DoRothEA confidence D; PMID 18439978]
- Transcription factors without a cited paper, each regulates transcription of Plk3: Cebpa, E2f4, Foxp1, Hnf4a, Stat1 [PAZAR, DoRothEA confidence D]; Ctcf, Tfap2c [ENCODE-proximal, PAZAR, DoRothEA confidence D]; Egr1, Ets1, Fos [ARACNe-GTEx, PAZAR, DoRothEA confidence D]; Rad21 [ENCODE-proximal]; Smad4, Smad5, Zhx2 [ReMap, DoRothEA confidence D]